One subsystem of Path2Models BMID000000140497, a genome-scale metabolic model of Krokinobacter sp. (strain 4H-3-7-5): 12 reactions and 14 genes.
The model assigns no subsystems; reactions are grouped by the KEGG pathway of their KEGG reaction, so a group may be only a fragment of its pathway. Arrows are two-way because the pipeline did not curate directions.

1. ATP:FMN adenylyltransferase, EC 2.7.7.2
   H(+) + ATP + flavin mononucleotide <-> diphosphate(3-) + FAD  (intracellular)
   Genes: Krodi_0995 or MetaCyc_GHAF_1009_MONOMER

2. GTP 7,8-8,9-dihydrolase (diphosphate-forming), EC 3.5.4.25
   3 H2O + GTP <-> 2 H(+) + diphosphate(3-) + formate + 2,5-diamino-4-hydroxy-6-(5-phosphonatoribosylamino)pyrimidine(3-)  (intracellular)
   Genes: Krodi_0213 or MetaCyc_GHAF_922_MONOMER

3. 2,5-Diamino-6-hydroxy-4-(5-phosphoribosylamino)-pyrimidine 2-aminohydrolase, EC 3.5.4.26
   H(+) + H2O + 2,5-diamino-4-hydroxy-6-(5-phosphonatoribosylamino)pyrimidine(3-) <-> NH4(+) + 5-amino-6-(5-phospho-D-ribosylamino)uracil  (intracellular)
   Genes: Krodi_0436 or MetaCyc_GHAF_444_MONOMER

4. 5-amino-6-(5-phosphoribitylamino)uracil:NADP+ 1'-oxidoreductase, EC 1.1.1.193
   H(+) + 5-amino-6-(5-phospho-D-ribosylamino)uracil + NADPH <-> 5-amino-6-(5-phospho-D-ribitylamino)uracil + NADP(+)  (intracellular)
   Genes: Krodi_0436 or MetaCyc_GHAF_444_MONOMER

5. R07280, EC 3.1.3.-
   5-amino-6-(D-ribitylamino)uracil + phosphate <-> 5-amino-6-(5-phospho-D-ribitylamino)uracil + H2O  (intracellular)

6. FMNH2:NADP+ oxidoreductase, EC 1.5.1.-, 1.5.1.29, 1.5.1.38, 1.5.1.39
   2 H(+) + flavin mononucleotide + NADPH <-> FMNH2 + NADP(+)  (intracellular)
   Genes: MetaCyc_GHAF_2180_MONOMER

7. FMNH2:NAD+ oxidoreductase, EC 1.5.1.-, 1.5.1.29, 1.5.1.39, 1.5.1.41, 1.5.1.42
   2 H(+) + NADH(2-) + flavin mononucleotide <-> FMNH2 + NAD(+)  (intracellular)
   Genes: MetaCyc_GHAF_2764_MONOMER or MetaCyc_GHAF_2806_MONOMER

8. D-ribulose 5-phosphate formate-lyase (L-3,4-dihydroxybutan-2-one 4-phosphate-forming), EC 4.1.99.12
   H(+) + 1-deoxy-L-glycero-tetrulose 4-phosphate + formate <-> D-ribulose 5-phosphate(2-)  (intracellular)
   Genes: Krodi_0213 or MetaCyc_GHAF_214_MONOMER

9. ATP:riboflavin 5'-phosphotransferase, EC 2.7.1.26
   H(+) + flavin mononucleotide + ADP <-> riboflavin + ATP  (intracellular)
   Genes: Krodi_0995 or MetaCyc_GHAF_1009_MONOMER

10. 6,7-Dimethyl-8-(1-D-ribityl)lumazine:6,7-dimethyl-8-(1-D-ribityl)lumazine 2,3-butanediyltransferase, EC 2.5.1.9
   H(+) + riboflavin + 5-amino-6-(D-ribitylamino)uracil <-> H(+) + 2 6,7-dimethyl-8-(1-D-ribityl)lumazine  (intracellular)
   Genes: Krodi_0667 or MetaCyc_GHAF_678_MONOMER

11. 5-amino-6-(D-ribitylamino)uracil butanedionetransferase, EC 2.5.1.78, 2.5.1.9
   H(+) + 6,7-dimethyl-8-(1-D-ribityl)lumazine + 2 H2O + phosphate <-> H(+) + 1-deoxy-L-glycero-tetrulose 4-phosphate + 5-amino-6-(D-ribitylamino)uracil  (intracellular)
   Genes: Krodi_0469 or MetaCyc_GHAF_477_MONOMER

12. CTP:riboflavin 5'-phosphotransferase, EC 2.7.1.161
   H(+) + CDP + flavin mononucleotide <-> riboflavin + CTP(3-)  (intracellular)
   Genes: Krodi_0995

Genes: Krodi_0213, MetaCyc_GHAF_214_MONOMER, Krodi_0995, MetaCyc_GHAF_1009_MONOMER, MetaCyc_GHAF_922_MONOMER, Krodi_0436, MetaCyc_GHAF_444_MONOMER, Krodi_0469, MetaCyc_GHAF_477_MONOMER, Krodi_0667, MetaCyc_GHAF_678_MONOMER, MetaCyc_GHAF_2764_MONOMER, MetaCyc_GHAF_2806_MONOMER, MetaCyc_GHAF_2180_MONOMER

Subsystem: Riboflavin metabolism